N(7)-methylguanine-tRNA biosynthesis in Acidithiobacillus caldus ATCC 51756

Class: tRNA modification. Proteins placed by automatic annotation (unreviewed entries).

Member: tRNA (guanine(46)-N(7))-methyltransferase (EC 2.1.1.33). Genes: trmB (Acaty_c2443, A0A060A2G7)
  guanosine(46) in tRNA + S-adenosyl-L-methionine = N(7)-methylguanosine(46) in tRNA + S-adenosyl-L-homocysteine [RHEA:42708]
